A KEGG organism pathway
Organism: Odocoileus virginianus (white-tailed deer) (Eukaryotes > Animals > Mammals > Artiodactyla)
Derived from the reference map by orthology, which does not show that the pathway is active here.

Interactions and regulation (reference wiring, genes placed by orthology):
  AMFR activates the complex of UBC group (UBC, UBB, 110143096 [RP-S27Ae], 110150180 [RP-S27Ae]) + MFN1 group (MFN1, MFN2, RHOT1, RHOT2, FKBP8, TOMM70) by ubiquitination.
  SMURF1/SMURF2 activates the complex of UBC group + MFN1 group by ubiquitination.
  TRAF2 activates the complex of UBC group + MFN1 group by ubiquitination.
  The complex of PINK1 + TOMM40/TOMM40L + TOMM70 + TOMM20/TOMM20L/110137273 [TOM20] + TOMM7/110128666 [TOM7] activates 110143837 [SIAH1], ARIH1 and BECN2/BECN1.
  The complex of PINK1 + TOMM40/TOMM40L + TOMM70 + TOMM20/TOMM20L/110137273 [TOM20] + TOMM7/110128666 [TOM7] activates PRKN by phosphorylation.
  ARIH1 activates the complex of UBC group + MFN1 group by ubiquitination.
  110143837 [SIAH1] activates the complex of UBC group + MFN1 group by ubiquitination.
  PRKN activates the complex of UBC group + MFN1 group by ubiquitination.
  PRKN inhibits MFN2.
  PINK1 activates BCL2L1/110134740 [BCL2L1] by phosphorylation.
  BCL2L1/110134740 [BCL2L1] inhibits PGAM5.
  PGAM5 inhibits FUNDC1 by dephosphorylation.
  FUNDC1 binds GABARAPL2 group (GABARAPL2, GABARAPL1, GABARAP, MAP1LC3C, MAP1LC3A, MAP1LC3B, 139039098 [GABARAP]).
  HUWE1 activates the complex of UBC group + MFN1 group by ubiquitination.
  MUL1 activates the complex of UBC group + MFN1 group by ubiquitination.
  TBK1 activates CALCOCO2 and OPTN by phosphorylation.
  CALCOCO2 binds GABARAPL2 group.
  OPTN binds GABARAPL2 group.
  USP8 activates PRKN.
  USP15 inhibits MFN1 group.
  MFN1 group binds TAX1BP1, CALCOCO2, OPTN and NBR1.
  TAX1BP1 binds GABARAPL2 group.
  NBR1 binds GABARAPL2 group.
  USP30 inhibits MFN1 group.
  CSNK2A2/CSNK2A1/CSNK2B inhibits FUNDC1 by phosphorylation.
  SRC inhibits FUNDC1 by phosphorylation.
  ULK1 activates FUNDC1 and BNIP3 by phosphorylation.
  BNIP3 binds GABARAPL2 group.
  EIF2AK3 phosphorylates EIF2S1/110127157 [EIF2S1].
  EIF2S1/110127157 [EIF2S1] activates ATF4.
  ATF4 induces expression of PRKN.
  HRAS group (HRAS, KRAS, NRAS, MRAS, RRAS, RRAS2) indirectly activates HIF1A.
  HIF1A induces expression of BNIP3.
  MAPK9/MAPK10/MAPK8 activates JUN by phosphorylation.
  E2F1 induces expression of BNIP3.
  RELA represses expression of BNIP3.
  FKBP8 binds GABARAPL2 group.
  MUL1 binds GABARAPL2 group.
  SAMM50 binds GABARAPL2 group.
  PHB2 binds GABARAPL2 group.
  NLRX1 binds GABARAPL2 group.
  MTX3/MTX2/MTX1 binds GABARAPL2 group.
  RABGEF1 activates RAB5A/RAB5B/RAB5C.
  The complex of MON1B/MON1A + CCZ1 activates RAB7A/RAB7B.
  PRKN indirectly activates MITF and TFE3.
  FIS1 activates TBC1D15/TBC1D17.
  TBC1D15/TBC1D17 activates RAB7A/RAB7B.

Genes:
  HRAS (110149624): GTPase HRas [K02833]
  110143096: ubiquitin-ribosomal protein eS31 fusion protein-like [K02977]
  110150180: ubiquitin-ribosomal protein eS31 fusion protein-like [K02977]
  CSNK2A2 (110135615): casein kinase II subunit alpha [K03097; EC 2.7.11.1]
  CSNK2A1 (110141840): casein kinase II subunit alpha [K03097; EC 2.7.11.1]
  CSNK2B (110139404): casein kinase II subunit beta [K03115]
  TRAF2 (110134091): TNF receptor-associated factor 2 [K03173; EC 2.3.2.27]
  110127157: translation initiation factor 2 subunit 1 [K03237]
  EIF2S1 (110138395): translation initiation factor 2 subunit 1 [K03237]
  ATF4 (110130094): cyclic AMP-dependent transcription factor ATF-4 [K04374]
  MAPK9 (110124700): mitogen-activated protein kinase 8/9/10 (c-Jun N-terminal kinase) [K04440; EC 2.7.11.24]
  MAPK10 (110142760): mitogen-activated protein kinase 8/9/10 (c-Jun N-terminal kinase) [K04440; EC 2.7.11.24]
  MAPK8 (110152500): mitogen-activated protein kinase 8/9/10 (c-Jun N-terminal kinase) [K04440; EC 2.7.11.24]
  JUN (110145522): transcription factor AP-1 [K04448]
  TP53 (110121763): tumor protein p53 [K04451]
  110143837: E3 ubiquitin-protein ligase SIAH1-like [K04506; EC 2.3.2.27]
  PRKN (110137549): parkin [K04556; EC 2.3.2.31]
  110134740: Bcl-2-like 1 (apoptosis regulator Bcl-X) [K04570]
  BCL2L1 (110152239): Bcl-2-like 1 (apoptosis regulator Bcl-X) [K04570]
  SMURF1 (110141614): E3 ubiquitin ligase SMURF1/2 [K04678; EC 2.3.2.26]
  SMURF2 (110142519): E3 ubiquitin ligase SMURF1/2 [K04678; EC 2.3.2.26]
  SP1 (110138233): transcription factor Sp1 [K04684]
  RELA (110145932): transcription factor p65 [K04735]
  TBK1 (110130669): TANK-binding kinase 1 [K05410; EC 2.7.11.10]
  PINK1 (110149547): PTEN induced putative kinase 1 [K05688; EC 2.7.11.1]
  SRC (110136408): tyrosine-protein kinase Src [K05704; EC 2.7.10.2]
  MFN2 (110138706): mitofusin 2 [K06030; EC 3.6.5.-]
  SAMM50 (110123534): outer membrane protein insertion porin family [K07277]
  KRAS (110147304): GTPase KRas [K07827]
  NRAS (110126290): GTPase NRas [K07828]
  RRAS (110132332): Ras-related protein R-Ras [K07829]
  RRAS2 (110124481): Ras-related protein R-Ras2 [K07830]
  MRAS (110150448): Ras-related protein M-Ras [K07831]
  RHOT1 (110140204): mitochondrial Rho GTPase 1 [K07870; EC 3.6.5.-]
  RHOT2 (110132843): mitochondrial Rho GTPase 2 [K07871; EC 3.6.5.-]
  RAB5A (110144077): Ras-related protein Rab-5A [K07887]
  RAB5B (110131480): Ras-related protein Rab-5B [K07888]
  RAB5C (110133805): Ras-related protein Rab-5C [K07889]
  RAB7A (110129673): Ras-related protein Rab-7A [K07897; EC 3.6.5.2]
  RAB7B (110143426): Ras-related protein Rab-7B [K07898]
  HIF1A (110138946): hypoxia-inducible factor 1 alpha [K08268]
  BECN2 (110122482): beclin [K08334]
  BECN1 (110133830): beclin [K08334]
  GABARAPL2 (110131395): GABA(A) receptor-associated protein [K08341]
  GABARAPL1 (110134640): GABA(A) receptor-associated protein [K08341]
  GABARAP (110150178): GABA(A) receptor-associated protein [K08341]
  139039098: GABA(A) receptor-associated protein [K08341]
  UBC (110131113): ubiquitin B/C [K08770]
  UBB (110136500): ubiquitin B/C [K08770]
  EIF2AK3 (110132589): eukaryotic translation initiation factor 2-alpha kinase 3 [K08860; EC 2.7.11.1]
  TFE3 (110126844): transcription factor E3 [K09105]
  FOXO3 (110126755): forkhead box protein O3 [K09408]
  MITF (110148274): microphthalmia-associated transcription factor [K09455]
  FKBP8 (110131689): FK506-binding protein 8 [K09574; EC 5.2.1.8]
  MAP1LC3C (110122481): microtubule-associated protein 1 light chain [K10435]
  MAP1LC3A (110134563): microtubule-associated protein 1 light chain [K10435]
  MAP1LC3B (110135227): microtubule-associated protein 1 light chain [K10435]
  HUWE1 (110127442): E3 ubiquitin-protein ligase HUWE1 [K10592; EC 2.3.2.26]
  AMFR (110136823): E3 ubiquitin-protein ligase AMFR [K10636; EC 2.3.2.36]
  TOMM40 (110139999): mitochondrial import receptor subunit TOM40 [K11518]
  TOMM40L (110146301): mitochondrial import receptor subunit TOM40 [K11518]
  USP8 (110138652): ubiquitin carboxyl-terminal hydrolase 8 [K11839; EC 3.4.19.12]
  USP30 (110126399): ubiquitin carboxyl-terminal hydrolase 30 [K11851; EC 3.4.19.12]
  ARIH1 (110137715): ariadne-1 [K11968; EC 2.3.2.31]
  NLRX1 (110123791): NLR family member X1 [K12653]
  VCP (110129202): transitional endoplasmic reticulum ATPase [K13525]
  BNIP3 (110136836): BCL2/adenovirus E1B 19 kDa protein-interacting protein 3 [K15464]
  PGAM5 (110145420): serine/threonine-protein phosphatase PGAM5 [K15637; EC 3.1.3.16]
  MUL1 (110140641): E3 ubiquitin-protein ligase MUL1 [K15688; EC 2.3.2.27]
  PHB2 (110128148): prohibitin 2 [K17081]
  E2F1 (110143013): transcription factor E2F1 [K17454]
  TOMM70 (110152915): mitochondrial import receptor subunit TOM70 [K17768]
  TOMM20 (110135497): mitochondrial import receptor subunit TOM20 [K17770]
  110137273: mitochondrial import receptor subunit TOM20 [K17770]
  TOMM20L (139035652): mitochondrial import receptor subunit TOM20 [K17770]
  110128666: mitochondrial import receptor subunit TOM7 [K17771]
  TOMM7 (110136596): mitochondrial import receptor subunit TOM7 [K17771]
  MTX3 (110122511): metaxin [K17776]
  MTX2 (110132674): metaxin [K17776]
  MTX1 (110149778): metaxin [K17776]
  ATG9B (110124587): autophagy-related protein 9 [K17907]
  ATG9A (110144757): autophagy-related protein 9 [K17907]
  FIS1 (110126468): mitochondrial fission 1 protein [K17969]
  FUNDC1 (110127226): FUN14 domain-containing protein 1 [K17986]
  NBR1 (110132915): next to BRCA1 gene 1 protein [K17987]
  TBC1D17 (110133145): TBC1 domain family member 17 [K19945]
  OPTN (110129761): optineurin [K19946]
  RABGEF1 (139029587): Rab5 GDP/GTP exchange factor [K20131]
  TBC1D15 (110146285): TBC1 domain family member 15 [K20168]
  MON1B (110149453): vacuolar fusion protein MON1 [K20195]
  MON1A (110152356): vacuolar fusion protein MON1 [K20195]
  USP15 (110135956): ubiquitin carboxyl-terminal hydrolase 15 [K21343; EC 3.4.19.12]
  TAX1BP1 (110122308): Tax1-binding protein 1 [K21347]
  CALCOCO2 (110123062): calcium-binding and coiled-coil domain-containing protein 2 [K21348]
  MFN1 (110128413): mitofusin 1 [K21356; EC 3.6.5.-]
  ULK1 (110145412): serine/threonine-protein kinase ULK1 [K21357; EC 2.7.11.1]
  CCZ1 (110141631): vacuolar fusion protein CCZ1, animal type [K27045]

This pathway is Mitophagy - animal - Odocoileus virginianus (white-tailed deer).
KEGG pathway ovr04137
Class: Cellular Processes > Transport and catabolism

Mitochondria act as the energy powerhouse of the cell, and are essential for eukaryotic cells to grow and function normally. However, deleterious byproducts of oxidative phosphorylation process called reactive oxidative species (ROS) lead to mitochondrial dysfunction. If the damage is too excessive to be repaired, such mitochondria are selectively recognized and targeted for degradation by a specific mode of autophagy, termed mitophagy. The loss of the mitochondrial membrane potential can induce mitophagy, involving the kinase PINK1 and the E3 ligase Parkin. PINK1 serves as the sensor for the mitochondrial depolarization and recruits Parkin, followed by ubiquitin-dependent recruitment of mitophagy receptors. There are also several PINK1/Parkin-independent mitophagy pathways, in which a group of LIR-containing receptors are required in response to different stimuli. Mitophagy contributes to the maintenance of a healthy mitochondrial network and the prevention of programmed cell death.
